Pyrimidine salvage in Chryseobacterium indologenes AA5

Genome GCF_002025665.1 (Bacteroidota); 8 of 11 orthologous groups present.

- Cdd, Cytidine deaminase (COG0295; EC 3.5.4.5): BUE84_RS17525 (WP_079242808.1, 160 aa)
  (1) cytidine + H2O + H(+) = uridine + NH4(+). (2) 2'-deoxycytidine + H2O + H(+) = 2'-deoxyuridine + NH4(+)
- SsnA, Cytosine deaminase (COG0402; EC 3.5.4.1): BUE84_RS17405 (WP_079242788.1, 412 aa), BUE84_RS17415 (WP_079242790.1, 443 aa)
  cytosine + H2O + H(+) = uracil + NH4(+)
- Upp, Uracil phosphoribosyltransferase (COG0035; EC 2.4.2.9): BUE84_RS18880 (WP_062676151.1, 216 aa)
  UMP + diphosphate = 5-phospho-alpha-D-ribose 1-diphosphate + uracil
- Udk, Uridine kinase (COG0572; EC 2.7.1.48): BUE84_RS12210 (WP_034697618.1, 204 aa)
  (1) uridine + ATP = UMP + ADP + H(+). (2) cytidine + ATP = CMP + ADP + H(+)
- NrdB, Ribonucleotide reductase beta subunit (COG0208; EC 1.17.4.1): BUE84_RS18305 (WP_041461620.1, 324 aa)
  a 2'-deoxyribonucleoside 5'-diphosphate + [thioredoxin]-disulfide + H2O = a ribonucleoside 5'-diphosphate + [thioredoxin]-dithiol
- NrdA, Ribonucleotide reductase alpha subunit (COG0209; EC 1.17.4.1): BUE84_RS18315 (WP_079242943.1, 552 aa)
  a 2'-deoxyribonucleoside 5'-diphosphate + [thioredoxin]-disulfide + H2O = a ribonucleoside 5'-diphosphate + [thioredoxin]-dithiol
- Tdk, Thymidine kinase (COG1435; EC 2.7.1.21): BUE84_RS23255 (WP_034694049.1, 195 aa)
  thymidine + ATP = dTMP + ADP + H(+)
- Udp, Uridine phosphorylase (COG2820; EC 2.4.2.3): BUE84_RS09520 (WP_034696753.1, 284 aa)
  uridine + phosphate = alpha-D-ribose 1-phosphate + uracil
Not found in this genome: PyrR (COG2065), DeoA (COG0213), URH1 (COG1957)
